Pyruvate oxidation in Paucilactobacillus oligofermentans DSM 15707

Genome GCF_900015005.1 (Bacilli); 3 of 10 orthologous groups present.

- AcoB, Pyruvate/2-oxoglutarate/acetoin dehydrogenase complex, dehydrogenase (E1) component, beta subunit (COG0022; EC 1.2.4.1): LACOL_RS05840 (WP_057890359.1, 325 aa)
  N(6)-[(R)-lipoyl]-L-lysyl-[protein] + pyruvate + H(+) = N(6)-[(R)-S(8)-acetyldihydrolipoyl]-L-lysyl-[protein] + CO2
- AceF, Pyruvate/2-oxoglutarate dehydrogenase complex, dihydrolipoamide acyltransferase (E2) component (COG0508; EC 2.3.1.12): LACOL_RS05835 (WP_057890360.1, 426 aa)
  N(6)-[(R)-dihydrolipoyl]-L-lysyl-[protein] + acetyl-CoA = N(6)-[(R)-S(8)-acetyldihydrolipoyl]-L-lysyl-[protein] + CoA
- AcoA, TPP-dependent pyruvate or acetoin dehydrogenase subunit alpha (COG1071; EC 1.2.4.1): LACOL_RS05845 (WP_057890358.1, 368 aa)
  N(6)-[(R)-lipoyl]-L-lysyl-[protein] + pyruvate + H(+) = N(6)-[(R)-S(8)-acetyldihydrolipoyl]-L-lysyl-[protein] + CO2
Not found in this genome: PorA (COG0674), PorB (COG1013), PorG (COG1014), PorD (COG1144), PflD (COG1882), AceE (COG2609), PDC1 (COG3961)
